Organism: Actinoalloteichus hoggarensis. Proteins placed by automatic annotation (unreviewed entries).

Sub-pathway: XMP from IMP
Step 1 of 1: IMP dehydrogenase (EC 1.1.1.205). Genes: guaB2 (AHOG_25680, A0A221WAM1)
  IMP + NAD(+) + H2O = XMP + NADH + H(+) [RHEA:11708]

Pathway: XMP biosynthesis via de novo pathway (purine metabolism) in Actinoalloteichus hoggarensis.
